Pathway: Glycerolipid metabolism - Candidatus Campylobacter infans
KEGG pathway cinf00561
Organism: Candidatus Campylobacter infans (Prokaryotes > Bacteria > Campylobacterota > Campylobacter)
The steps and any description are KEGG's general ones. This genome's genes are matched to them by orthology.
Class: Metabolism > Lipid metabolism

## Reactions
  1-Acyl-sn-glycerol 3-phosphate => Phosphatidate. Phosphatidate + CoA <=> 1-Acyl-sn-glycerol 3-phosphate + Acyl-CoA (R02241, EC 2.3.1.51). Catalysed by 1-acyl-sn-glycerol-3-phosphate acyltransferase: plsC (CINF_1143).
  Acyl phosphate + sn-Glycerol 3-phosphate => 1-Acyl-sn-glycerol 3-phosphate. Acyl phosphate + sn-Glycerol 3-phosphate <=> 1-Acyl-sn-glycerol 3-phosphate + Orthophosphate (R12241, EC 2.3.1.275). Catalysed by acyl phosphate:glycerol-3-phosphate acyltransferase: plsY (CINF_0099).
  Glycerol <=> D-Glyceraldehyde. Glycerol + NADP+ <=> D-Glyceraldehyde + NADPH + H+ (R01041, EC 1.1.1.2). Catalysed by alcohol dehydrogenase (NADP+): CINF_0058, CINF_0066.
  Acyl-[acyl-carrier protein] => Acyl phosphate. Acyl-[acyl-carrier protein] + Orthophosphate <=> Acyl phosphate + Acyl-carrier protein (R12240, EC 2.3.1.274). Catalysed by phosphate acyltransferase: plsX (CINF_0234).
